# Sphingolipid metabolism - Drosophila persimilis
KEGG pathway dpe00600
Organism: Drosophila persimilis (Eukaryotes > Animals > Insects > Diptera)
The steps and any description are KEGG's general ones. This genome's genes are matched to them by orthology.
Class: Metabolism > Lipid metabolism

Sphingosine biosynthesis (module M00099, complete in this genome)
(1) Palmitoyl-CoA => 3-Dehydrosphinganine. Palmitoyl-CoA + L-Serine <=> 3-Dehydrosphinganine + CoA + CO2 (R01281, EC 2.3.1.50). Catalysed by serine palmitoyltransferase: Spt-I (6593256), lace (6596404).
(2) 3-Dehydrosphinganine => Sphinganine. Sphinganine + NADP+ <=> 3-Dehydrosphinganine + NADPH + H+ (R02978, EC 1.1.1.102). Catalysed by 3-dehydrosphinganine reductase: Kdsr (6591884).
(3) Sphinganine => Dihydroceramide. Acyl-CoA + Sphinganine <=> CoA + Dihydroceramide (R06517, EC 2.3.1.291). Catalysed by sphingoid base N-palmitoyltransferase: 6603077.
(4) Dihydroceramide => N-Acylsphingosine. Dihydroceramide + 2 Ferrocytochrome b5 + Oxygen + 2 H+ <=> N-Acylsphingosine + 2 Ferricytochrome b5 + 2 H2O (R06519, EC 1.14.19.17). Catalysed by sphingolipid 4-desaturase/C4-monooxygenase: ifc (6588729).
(5) N-Acylsphingosine => Sphingosine. N-Acylsphingosine + H2O <=> Fatty acid + Sphingosine (R01494, EC 3.5.1.23). Catalysed by alkaline ceramidase: bwa (6596558); neutral ceramidase: CDase (6594781).

Sphingosine degradation (module M00100, complete in this genome)
(1) Sphingosine => Sphingosine 1-phosphate. Sphingosine + ATP <=> Sphingosine 1-phosphate + ADP (R01926, EC 2.7.1.91). Catalysed by sphingosine kinase: Sk2 (6600516), Sk1 (6599186).
(2) Sphingosine 1-phosphate => Ethanolamine phosphate. Sphingosine 1-phosphate <=> Ethanolamine phosphate + Hexadecenal (R06516, EC 4.1.2.27). Catalysed by sphinganine-1-phosphate aldolase: Sply (6589978).

Further reactions
  N-Acylsphingosine => Glucosylceramide. UDP-glucose + N-Acylsphingosine <=> UDP + Glucosylceramide (R01497, EC 2.4.1.80). Catalysed by ceramide glucosyltransferase: GlcT (6592224).
  Dihydroceramide => Sphinganine. Dihydroceramide + H2O <=> Fatty acid + Sphinganine (R06518, EC 3.5.1.23). Catalysed by neutral ceramidase: CDase.
  Sphinganine => Sphinganine 1-phosphate. ATP + Sphinganine <=> ADP + Sphinganine 1-phosphate (R02976, EC 2.7.1.91). Catalysed by sphingosine kinase: Sk2, Sk1.
  Sphinganine 1-phosphate => Ethanolamine phosphate. Sphinganine 1-phosphate <=> Ethanolamine phosphate + Hexadecanal (R02464, EC 4.1.2.27). Catalysed by sphinganine-1-phosphate aldolase: Sply.
  Sphinganine 1-phosphate => Sphinganine. Sphinganine 1-phosphate + H2O <=> Sphinganine + Orthophosphate (R06520, EC 3.1.3.4). Catalysed by phospholipid phosphatase: 6603258, 6592892, 6603268, 6603259, 6592891, 6603256, 6603260.
  Phytoceramide => Phytosphingosine. Phytoceramide + H2O <=> Fatty acid + Phytosphingosine (R06528, EC 3.5.1.23). Catalysed by neutral ceramidase: CDase.
  N-Acylsphingosine => Ceramide 1-phosphate. ATP + N-Acylsphingosine <=> ADP + Ceramide 1-phosphate (R01495, EC 2.7.1.138). Catalysed by ceramide kinase: 6591764.
  Ceramide 1-phosphate => N-Acylsphingosine. Ceramide 1-phosphate + H2O <=> N-Acylsphingosine + Orthophosphate (R06522, EC 3.1.3.4). Catalysed by phospholipid phosphatase: 6603258, 6592892, 6603268, 6603259, 6592891, 6603256, 6603260.
  N-Acylsphingosine => Galactosylceramide. UDP-alpha-D-galactose + N-Acylsphingosine <=> UDP + Galactosylceramide (R01500, EC 2.4.1.47). Catalysed by ceramide galactosyltransferase: Ugt50B3 (6590768).
  N-Acylsphingosine => Ceramide phosphoethanolamine. CDP-ethanolamine + N-Acylsphingosine <=> CMP + Ceramide phosphoethanolamine (R01503, EC 2.7.8.48). Catalysed by ceramide phosphoethanolamine synthase: Cpes (6590368).
  Sphingomyelin => N-Acylsphingosine. Sphingomyelin + H2O <=> N-Acylsphingosine + Choline phosphate (R02541, EC 3.1.4.12). Catalysed by sphingomyelin phosphodiesterase: 6601321, 6594786, 6594787; sphingomyelin phosphodiesterase 2: nSMase (113566597); sphingomyelin phosphodiesterase 4: 6594312.
  Sphingosine => N-Acylsphingosine. Acyl-CoA + Sphingosine <=> CoA + N-Acylsphingosine (R01496, EC 2.3.1.291). Catalysed by sphingoid base N-palmitoyltransferase: 6603077.
  Sphingosine => Psychosine. UDP-alpha-D-galactose + Sphingosine <=> UDP + Psychosine (R01928, EC 2.4.1.47). Catalysed by ceramide galactosyltransferase: Ugt50B3.
  Glucosylceramide => N-Acylsphingosine. Glucosylceramide + H2O <=> D-Glucose + N-Acylsphingosine (R01498, EC 3.2.1.45). Catalysed by glucosylceramidase: 6594989, 6594990; non-lysosomal glucosylceramidase: 6598111.
  Lactosylceramide => Glucosylceramide. Lactosylceramide + H2O <=> Glucosylceramide + D-Galactose (R03355, EC 3.2.1.23). Catalysed by beta-galactosidase: 6589741, 6591876.
  Gangliotriaosylceramide-II3 sulfate => Lactosylceramide sulfate. Gangliotriaosylceramide-II3 sulfate + H2O <=> Lactosylceramide sulfate + N-Acetyl-D-galactosamine (R12963, EC 3.2.1.52). Catalysed by hexosaminidase: Hexo2 (6597260), 6597244, Hexo1 (6599785).
  Sphingosine 1-phosphate => Sphingosine. Sphingosine 1-phosphate + H2O <=> Sphingosine + Orthophosphate (R06521, EC 3.1.3.4). Catalysed by phospholipid phosphatase: 6603258, 6592892, 6603268, 6603259, 6592891, 6603256, 6603260.
  Globoside => alpha-D-Galactosyl-(1->4)-beta-D-galactosyl-(1->4)-beta-D-glucosyl-(1<->1)-ceramide. alpha-D-Galactosyl-(1->4)-beta-D-galactosyl-(1->4)-beta-D-glucosyl-(1<->1)-ceramide + N-Acetyl-D-galactosamine <=> Globoside + H2O (R04184, EC 3.2.1.52). Catalysed by hexosaminidase: Hexo2, 6597244, Hexo1.
  D-Galactosyl-N-acetyl-D-galactosaminyl-(N-acetylneuraminyl)-D-galactosyl-D-glucosylceramide => N-Acetyl-D-galactosaminyl-(N-acetylneuraminyl)-D-galactosyl-D-glucosylceramide. D-Galactosyl-N-acetyl-D-galactosaminyl-(N-acetylneuraminyl)-D-galactosyl-D-glucosylceramide + H2O <=> N-Acetyl-D-galactosaminyl-(N-acetylneuraminyl)-D-galactosyl-D-glucosylceramide + D-Galactose (R04633, EC 3.2.1.23). Catalysed by beta-galactosidase: 6589741, 6591876.
  N-Acetyl-D-galactosaminyl-(N-acetylneuraminyl)-D-galactosyl-D-glucosylceramide => GM3. N-Acetyl-D-galactosaminyl-(N-acetylneuraminyl)-D-galactosyl-D-glucosylceramide + H2O <=> GM3 + N-Acetyl-D-galactosamine (R04586, EC 3.2.1.52). Catalysed by hexosaminidase: Hexo2, 6597244, Hexo1.
  GA1 => GA2. GA1 + H2O <=> GA2 + D-Galactose (R05112, EC 3.2.1.23). Catalysed by beta-galactosidase: 6589741, 6591876.
  GA2 => Lactosylceramide. GA2 + H2O <=> Lactosylceramide + N-Acetyl-D-galactosamine (R03492, EC 3.2.1.52). Catalysed by hexosaminidase: Hexo2, 6597244, Hexo1.
  D-Glucosylsphingosine => Sphingosine. D-Glucosylsphingosine + H2O <=> D-Glucose + Sphingosine (R13178, EC 3.2.1.45). Catalysed by glucosylceramidase: 6594989, 6594990; non-lysosomal glucosylceramidase: 6598111.

Other genes on the map
  Sap-r (6595064): prosaposin [K12382]

Modules complete in this genome
  Sphingosine biosynthesis (M00099)
  Sphingosine degradation (M00100)
  Ceramide biosynthesis (M00094)
